Methane metabolism in Streptococcus infantarius subsp infantarius CJ18
Subsystem of AGORA2 Streptococcus infantarius subsp infantarius CJ18, a genome-scale metabolic model of Streptococcus infantarius subsp infantarius CJ18, version 2.01. It holds 3 reactions and 2 genes.

reaction | equation | compartment | EC | gene rule | PMID
6-phospho-3-hexuloisomerase | D-arabino-6-Phospho-hex-3-ulose ⇌ D-Fructose 6-phosphate | cytosol | 5.3.1.27 | WP_014334727.1 | -
alpha,beta-Dihydroxyethyl-TPP:formaldehyde glycolaldehydetransferase | alpha,beta-Dihydroxyethyl-ThDP + formaldehyde ⇌ glycerone + H+ + Thiamine diphosphate | cytosol | - | WP_014334885.1 | -
D-Xylulose-5-phosphate:formaldehyde glycolaldehydetransferase | formaldehyde + D-xylulose 5-phosphate(2-) ⇌ glycerone + Glyceraldehyde 3-phosphate | cytosol | - | WP_014334885.1 | -